Dekkera_bruxellensis (Yeast-Species-GEMs, models), a genome-scale metabolic model of Brettanomyces bruxellensis: subsystems with one or two reactions

- FMN + H2O -> phosphate + riboflavin in the extracellular. acid phosphatase (secreted) (EC 3.1.3.2), encoded by A0A3F2XZH6_DEKBR or A0A3F2Y852_DEKBR.
Subsystem: Cell cycle - yeast

- ATP + bicarbonate + urea -> ADP + H+ + phosphate + urea-1-carboxylic acid in the cytoplasm. urea carboxylase (EC 3.5.1.54, 6.3.4.6), encoded by A0A3F2Y0A4_DEKBR or Dekkera_bruxellensis@Seq_4047.
- 3 H+ + H2O + urea-1-carboxylic acid -> 2 ammonium + 2 CO2 in the cytoplasm. allophanate hydrolase (EC 3.5.1.54, 6.3.4.6), encoded by A0A3F2Y0A4_DEKBR or Dekkera_bruxellensis@Seq_4047.
Subsystem: Atrazine degradation

- beta-D-mannosyldiacetylchitobiosyldiphosphodolichol + GDP-alpha-D-mannose -> alpha-D-mannosyl-beta-D-mannosyldiacetylchitobiosyldiphosphodolichol + GDP + H+ in the Golgi. alpha 1,2-mannosyltransferase (EC 2.4.1.-), encoded by A0A3F2Y6S7_DEKBR or Dekkera_bruxellensis@Seq_231 or A0A3F2Y0Z4_DEKBR.
- GDP-alpha-D-mannose + N,N'-diacetylchitobiosyldiphosphodolichol -> beta-D-mannosyldiacetylchitobiosyldiphosphodolichol + GDP in the cytoplasm. beta-1,4 mannosyltransferase (EC 2.4.1.142), encoded by A0A3F2Y5S0_DEKBR.
Subsystem: Various types of N-glycan biosynthesis

- beta-D-mannosyldiacetylchitobiosyldiphosphodolichol + GDP-alpha-D-mannose -> alpha-D-mannosyl-beta-D-mannosyldiacetylchitobiosyldiphosphodolichol + GDP + H+ in the Golgi. alpha 1,2-mannosyltransferase (EC 2.4.1.-), encoded by A0A3F2Y6S7_DEKBR or Dekkera_bruxellensis@Seq_231 or A0A3F2Y0Z4_DEKBR.
- dolichyl D-mannosyl phosphate -> dolichyl phosphate + H+ + mannan in the endoplasmic reticulum. dolichyl-phosphate-mannose--protein mannosyltransferase (EC 2.4.1.109), encoded by (A0A3F2Y8Y0_DEKBR and A0A3F2XZD1_DEKBR) or (A0A3F2Y1A6_DEKBR and A0A3F2XZD1_DEKBR) or A0A3F2XXL2_DEKBR or A0A3F2Y8Y0_DEKBR or A0A3F2XZD1_DEKBR or A0A3F2Y1A6_DEKBR.
Subsystem: Other types of O-glycan biosynthesis

- dolichyl D-mannosyl phosphate -> dolichyl phosphate + H+ + mannan in the endoplasmic reticulum. dolichyl-phosphate-mannose--protein mannosyltransferase (EC 2.4.1.109), encoded by (A0A3F2Y8Y0_DEKBR and A0A3F2XZD1_DEKBR) or (A0A3F2Y1A6_DEKBR and A0A3F2XZD1_DEKBR) or A0A3F2XXL2_DEKBR or A0A3F2Y8Y0_DEKBR or A0A3F2XZD1_DEKBR or A0A3F2Y1A6_DEKBR.
Subsystem: Mannose type O-glycan biosynthesis

- ATP + L-glutamate -> ADP + L-gamma-glutamyl phosphate in the cytoplasm. glutamate 5-kinase (EC 2.7.2.11), encoded by A0A3F2XWW6_DEKBR.
- H+ + L-gamma-glutamyl phosphate + NADPH -> L-glutamic 5-semialdehyde + NADP(+) + phosphate in the cytoplasm. glutamate-5-semialdehyde dehydrogenase (EC 1.2.1.41), encoded by A0A3F2Y027_DEKBR.
Subsystem: Carbapenem biosynthesis

- hydrogen peroxide + TRX1 -> 2 H2O + TRX1 disulphide in the peroxisome. hydrogen peroxide reductase (thioredoxin) (EC 1.11.1.15), encoded by A0A3F2Y9W2_DEKBR and A0A3F2XXR3_DEKBR.
Subsystem: Sulfur relay system